ammonia assimilation cycle II in Oribacterium sp. NK2B42
Subsystem of Oribacterium_sp._NK2B42_[OrispNK2B42_FD]-draft (thh32/MiMiC2), a genome-scale metabolic model of Oribacterium sp. NK2B42. It holds 3 reactions and 1 gene.

- NH3 + ATP + L-Glutamate → Phosphate + H+ + ADP + L-Glutamine in the cytosol. L-Glutamate:ammonia ligase (ADP-forming) (EC 6.3.1.2), encoded by scaffold00026_12875_13987.
- NH3 + ATP + Undecaprenyl-diphospho-N-acetylmuramoyl-(N-acetylglucosamine)-L-alanyl-D-glutamyl-L-lysyl-D-alanyl-D-alanine → Phosphate + H+ + ADP + Undecaprenyl-diphospho-N-acetylmuramoyl-(N-acetylglucosamine)-L-alanyl-D-glutaminyl-L-lysyl-D-alanyl-D-alanine in the cytosol. glutamine synthetase, putative (EC 6.3.1.2), encoded by scaffold00026_12875_13987.
- NH3 + ATP + Undecaprenyl-diphospho-N-acetylmuramoyl--N-acetylglucosamine-L-ala-D-glu-meso-2-6-diaminopimeloyl-D-ala-D-ala → Phosphate + H+ + ADP + Undecaprenyl-diphospho-N-acetylmuramoyl-(N-acetylglucosamine)-L-alanyl-D-glutaminyl-meso-2,6-diaminopimeloyl-D-alanyl-D-alanine in the cytosol. glutamine synthetase, putative (EC 6.3.1.2), encoded by scaffold00026_12875_13987.